Organism: Hordeum vulgare
Source: MapMan bin assignment (PLAZA 5.0)

Nucleoporin (4):
Horvu_MOREX_1H01G089300, Horvu_MOREX_3H01G227700, Horvu_MOREX_4H01G047800, Horvu_MOREX_4H01G163100

Nucleoporin (1):
Horvu_MOREX_3H01G520800

Nucleoporin (2):
Horvu_MOREX_5H01G582000, Horvu_MOREX_5H01G390500

Nucleoporin (1):
Horvu_MOREX_2H01G337000

Nucleoporin (3):
Horvu_MOREX_3H01G425500, Horvu_MOREX_1H01G489000, Horvu_MOREX_3H01G173300

MapMan bin: Protein translocation > nucleus > nucleocytoplasmic transport > nuclear pore complex (NPC) > central subcomplex
Identifier: 23.5.1.1.6
Parent bin: Protein translocation > nucleus > nucleocytoplasmic transport > nuclear pore complex (NPC)
Child terms with annotated genes: Protein translocation > nucleus > nucleocytoplasmic transport > nuclear pore complex (NPC) > central subcomplex > nucleoporin (NUP98) (4); Protein translocation > nucleus > nucleocytoplasmic transport > nuclear pore complex (NPC) > central subcomplex > nucleoporin (NUP62) (1); Protein translocation > nucleus > nucleocytoplasmic transport > nuclear pore complex (NPC) > central subcomplex > nucleoporin (NUP58) (2); Protein translocation > nucleus > nucleocytoplasmic transport > nuclear pore complex (NPC) > central subcomplex > nucleoporin (NUP54) (1); Protein translocation > nucleus > nucleocytoplasmic transport > nuclear pore complex (NPC) > central subcomplex > nucleoporin (NUP35) (3)
